AGORA2 Ruminococcus flavefaciens FD 1: Valine, leucine, and isoleucine metabolism
Organism: Ruminococcus flavefaciens FD 1
22 reactions and 16 genes.

reaction | equation | compartment | EC | gene rule | PMID
DHAD1: dihydroxy-acid dehydratase (2,3-dihydroxy-3-methylbutanoate) | (R)-2,3-Dihydroxy-3-methylbutanoate -> 3-methyl-2-oxobutanoate + H2O | cytosol | 4.2.1.9 | 641112.4.2827.peg or 641112.4.3695.peg | -
3MOBS: 3-methyl-2-oxobutanoate synthase | 3-Carboxy-3-hydroxy-4-methylpentanoate + CoA + H+ <-> 3-methyl-2-oxobutanoate + Acetyl-CoA + H2O | cytosol | 2.3.3.13, 4.1.3.12 | 641112.4.3701.peg | -
VALTA: Valine Transaminase | 2-Oxoglutarate + L-valine <-> 3-methyl-2-oxobutanoate + L-glutamate | cytosol | 2.6.1.42, 2.6.1.6 | 641112.4.3532_18.peg | -
ILETA: Isoleucine Transaminase | 2-Oxoglutarate + L-isoleucine <-> 3-methyl-2-oxopentanoate + L-glutamate | cytosol | 2.6.1.42 | 641112.4.3532_18.peg | -
OIVD3: 2-oxoisovalerate dehydrogenase (acylating; 3-methyl-2-oxopentanoate) | 3-methyl-2-oxopentanoate + CoA + NAD+ -> 2-methylbutanoyl-CoA(4-) + CO2 + NADH | cytosol | 1.2.1.25 | - | -
LEUTA: Leucine Transaminase | 2-Oxoglutarate + L-leucine <-> 4-methyl-2-oxopentanoate + L-glutamate | cytosol | 2.6.1.42, 2.6.1.6, 2.6.1.67 | 641112.4.3532_18.peg | -
OIVD1r: 2-oxoisovalerate dehydrogenase (acylating; 4-methyl-2-oxopentaoate) | 4-methyl-2-oxopentanoate + CoA + NAD+ <-> CO2 + Isovaleryl-CoA + NADH | cytosol | 1.2.1.25 | - | -
IPMD2: (2R,3S)-3-methylmalate:NAD+ oxidoreductase | D-erythro-3-Methylmalate + NAD+ -> 2-Oxobutanoate + CO2 + NADH | cytosol | - | 641112.4.2829.peg or 641112.4.3693.peg | -
ACHBPL: (S)-2-Aceto-2-hydroxybutanoate pyruvate-lyase (carboxylating) | 2-Oxobutanoate + Hydroxy ethyl Thiamin diphosphate <-> (S)-2-Aceto-2-hydroxybutanoate + Thiamine diphosphate | cytosol | 2.2.1.6 | 641112.4.3699_7.peg or 641112.4.3700_6.peg | -
2AHBUTI: (S)-2-Aceto-2-hydroxybutanoate isomerase | (S)-2-Aceto-2-hydroxybutanoate <-> (R)-3-Hydroxy-3-methyl-2-oxopentanoate | cytosol | 1.1.1.86, 5.4.99.3 | ((g.2724.peg.2604)) or ((g.2724.peg.2604)) | -
23DHMPO: (R)-2,3-Dihydroxy-3-methylpentanoate:NADP+ oxidoreductase | (R)-2,3-Dihydroxy-3-methylpentanoate + NADP+ <-> (R)-3-Hydroxy-3-methyl-2-oxopentanoate + H+ + NADPH | cytosol | 1.1.1.86 | ((g.2724.peg.2604)) or ((g.2724.peg.2604)) | -
KARA2: ketol-acid reductoisomerase (2-Acetolactate) | (S)-2-Aceto-2-hydroxybutanoate + H+ + NADPH <-> (R)-2,3-Dihydroxy-3-methylpentanoate + NADP+ | cytosol | 1.1.1.86 | 641112.4.3698.peg | -
DHAD2: Dihydroxy-acid dehydratase (2,3-dihydroxy-3-methylpentanoate) | (R)-2,3-Dihydroxy-3-methylpentanoate -> 3-methyl-2-oxopentanoate + H2O | cytosol | 4.2.1.9 | 641112.4.2827.peg or 641112.4.3695.peg | -
ACLS_a: pyruvatethiamin diphosphate acetaldehydetransferase | H+ + Pyruvate + Thiamine diphosphate -> CO2 + Hydroxy ethyl Thiamin diphosphate | cytosol | 2.2.1.6 | 641112.4.peg.3699 or 641112.4.peg.3700 | -
ACLS_b: 2-Acetolactate pyruvate-lyase (carboxylating) | (S)-2-Acetolactate + Thiamine diphosphate <-> Hydroxy ethyl Thiamin diphosphate + Pyruvate | cytosol | 2.2.1.6 | 641112.4.3699_7.peg or 641112.4.3700_6.peg | -
IPMDr: 3-isopropylmalate dehydrogenase (EC 1.1.1.85) | 3-Carboxy-2-hydroxy-4-methylpentanoate + NAD+ <-> 3-Carboxy-4-methyl-2-oxopentanoate + H+ + NADH | cytosol | 1.1.1.85 | 641112.4.2829.peg or 641112.4.3693.peg | -
OMCDC: 2-Oxo-4-methyl-3-carboxypentanoate decarboxylation | 3-Carboxy-4-methyl-2-oxopentanoate + H+ -> 4-methyl-2-oxopentanoate + CO2 | cytosol | 1.1.1.85 | - | -
IPPMIa: 3-isopropylmalate dehydratase | 3-Carboxy-2-hydroxy-4-methylpentanoate <-> 2-Isopropylmaleate + H2O | cytosol | 4.2.1.33 | 641112.4.2832_15.peg or 641112.4.2833_16.peg or 641112.4.3689_16.peg or 641112.4.3690_15.peg | -
IPPMIb: 2-isopropylmalate hydratase | 2-Isopropylmaleate + H2O <-> 3-Carboxy-3-hydroxy-4-methylpentanoate | cytosol | 4.2.1.33 | 641112.4.2832_15.peg or 641112.4.2833_16.peg or 641112.4.3689_16.peg or 641112.4.3690_15.peg | -
KARA1: ketol-acid reductoisomerase (2,3-dihydroxy-3-methylbutanoate) | (R)-2,3-Dihydroxy-3-methylbutanoate + NADP+ <-> (S)-2-Acetolactate + H+ + NADPH | cytosol | 1.1.1.86 | 641112.4.3698.peg | -
ALACI: (S)-2-Acetolactate isomerase | (S)-2-Acetolactate <-> 2-Oxo-3-hydroxyisovalerate | cytosol | 5.4.99.3, 1.1.1.86 | 641112.4.3698.peg | -
KARA3: ketol-acid reductoisomerase (2,3-dihydroxy-3-methylbutanoate) | (R)-2,3-Dihydroxy-3-methylbutanoate + NADP+ <-> 2-Oxo-3-hydroxyisovalerate + H+ + NADPH | cytosol | 1.1.1.86 | 641112.4.3698.peg | -